A KEGG organism pathway
Organism: Halobacterium salinarum NRC-1 (Prokaryotes > Archaea > Methanobacteriota > Halobacterium)
Projected from a reference pathway through KEGG orthologs, so not all of it need apply to this organism.

## Genes
- trpE2 (VNG_0384G): anthranilate synthase alpha chain [K01657; EC 4.1.3.27]
- trpE1 (VNG_1647G): anthranilate synthase alpha chain [K01657; EC 4.1.3.27]
- trpG1 (VNG_1646G): anthranilate synthase beta chain [K01658; EC 4.1.3.27]
- phzF (VNG_6408G): phenazine biosynthetic protein [K06998; EC 5.3.3.17]
- VNG_1340C: conserved hypothetical protein [K13075; EC 3.1.1.81]
- VNG_1339C: conserved hypothetical protein [K01897; EC 6.2.1.3]
- lfl2 (VNG_2071G): long-chain fatty-acid-CoA ligase [K01897; EC 6.2.1.3]
- dppA (VNG_2349G): dipeptide ABC transporter dipeptide-binding [K02035]
- appA (VNG_2358G): oligopeptide binding protein [K02035]
- dppD (VNG_2527G): dipeptide ABC transporter ATP-binding [K02035]
- dppB1 (VNG_2347G): dipeptide ABC transporter permease [K02033]
- appB (VNG_2359G): oligopeptide ABC permease [K02033]
- dppB2 (VNG_2529G): dipeptide ABC transporter permease [K02033]
- dppC2 (VNG_2346G): dipeptide ABC transporter permease [K02034]
- appC (VNG_2361G): oligopeptide transport permease protein [K02034]
- dppC1 (VNG_2531G): dipeptide ABC transporter permease [K02034]
- oppD2 (VNG_2344G): oligopeptide ABC transporter [K02031]
- dppF (VNG_2526G): dipeptide ABC transporter ATP-binding [K02031]
- ykfD (VNG_2343G): oligopeptide ABC transporter ATP-binding [K02032]
- appF (VNG_2365G): oligopeptide ABC transporter ATP-binding [K02032]
- hly (VNG_2573G): halolysin [K14645; EC 3.4.21.-]
- secY (VNG_1719G): protein translocase [K03076]
- dpa (VNG_2462G): signal recognition particle receptor [K03110]
- srp54 (VNG_2459G): signal recognition particle [K03106; EC 3.6.5.4]

This pathway is Quorum sensing - Halobacterium salinarum NRC-1.
KEGG pathway hal02024
Class: Cellular Processes > Cellular community - prokaryotes

Quorum sensing (QS) is a regulatory system that allows bacteria to share information about cell density and adjust gene expression accordingly. All QS bacteria produce and release chemical signal molecules called autoinducers (AIs) that increase in concentration as a function of cell density. The most commonly studied AIs belong to one of the following three categories: acylated homoserine lactones, also referred to as AI-1, used by Gram-negative bacteria; peptide signals, used by Gram-positive bacteria; and AI-2, used by both Gram-negative and Gram-positive bacteria. QS can be divided into at least 4 steps: production of AIs by the bacterial cell; release of AIs, either actively or passively, into the surrounding environment; recognition of AIs by specific receptors; and leading to changes in gene regulation once they exceed a threshold concentration. The processes controlled by QS include virulence, competence, conjugation, antibiotic production, motility, sporulation, and biofilm formation.
